L-phenylalanine degradation in Halpernia frigidisoli

Class: Amino-acid degradation. Proteins placed by automatic annotation (unreviewed entries).

Other members. Genes: SAMN05443292_2616 (A0A1I3IHY7)
